Ubiquinone biosynthesis in Kyrpidia tusciae DSM 2912

Genome GCF_000092905.1 (Bacilli); 4 of 9 orthologous groups present.

- UbiA, 4-hydroxybenzoate polyprenyltransferase (COG0382; EC 2.5.1.39): BTUS_RS04790 (WP_013074981.1, 301 aa), BTUS_RS05550 (WP_013075132.1, 290 aa)
  an all-trans-polyprenyl diphosphate + 4-hydroxybenzoate = a 4-hydroxy-3-(all-trans-polyprenyl)benzoate + diphosphate
- UbiD, 3-polyprenyl-4-hydroxybenzoate decarboxylase catalytic subunit (COG0043; EC 4.1.1.98): BTUS_RS12150 (WP_013076368.1, 586 aa)
  a 4-hydroxy-3-(all-trans-polyprenyl)benzoate + H(+) = a 2-(all-trans-polyprenyl)phenol + CO2
- UbiX, 3-polyprenyl-4-hydroxybenzoate decarboxylase partner subunit (COG0163; EC 2.5.1.129): BTUS_RS08740 (WP_013075744.1, 215 aa)
  dimethylallyl phosphate + FMNH2 = prenylated FMNH2 + phosphate
- AarF, Probable protein kinase of UbiI (COG0661): BTUS_RS01935 (WP_169307927.1, 550 aa), BTUS_RS05350 (WP_013075092.1, 583 aa)
Not found in this genome: UbiC (COG3161), UbiH (COG0654), UbiG (COG2227), COQ7 (COG2941), COQ4 (COG5031)
